Cationic antimicrobial peptide (CAMP) resistance - Helicobacter heilmannii
KEGG pathway hhm01503
Organism: Helicobacter heilmannii (Prokaryotes > Bacteria > Campylobacterota > Helicobacter)
Derived from the reference map by orthology, which does not show that the pathway is active here.
Class: Human Diseases > Drug resistance: antimicrobial

Cationic antimicrobial peptides (CAMPs) play an important role in host defense against microbial infection and are key components of the innate immune response. These are found among all classes of life ranging from prokaryotes to humans. In addition to the natural peptides, thousands of synthetic variants have been produced. CAMPs weaken the integrity of the bacterial inner and outer membranes and subsequently kill bacterial cells. On the other hand, bacteria have developed a number of mechanisms against CAMPs. These resistance mechanisms include decreased affinity to CAMPs by substitution of anionic cell surface constituents with cationic molecules; biosynthesis and crosslinking of cell envelope components; external trapping mechanisms that bind or neutralize the CAMPs by direct secretion of proteins, or the release of CAMPs binding molecules from the host cell surface; membrane efflux pumps; and production of peptidases.

Interactions and regulation (reference wiring, genes placed by orthology):
BN341_150 [acrA] binds BN341_160 [tolC]/BN341_9710 [tolC].
BN341_15120 [lpxA] activates KDO2-lipid A.

Genes:
BN341_13170: Integral membrane protein [K03760; EC 2.7.8.43]
BN341_10960: N-acetylmuramoyl-L-alanine amidase [K01448; EC 3.5.1.28]
BN341_10110: HtrA protease/chaperone protein / Serine protease (Protease DO) [K04771; EC 3.4.21.107]
BN341_9340: Peptidyl-prolyl cis-trans isomerase [K03767; EC 5.2.1.8]
BN341_150: Membrane fusion protein of RND family multidrug efflux pump [K03585]
BN341_160: Probable outer membrane component of multidrug efflux pump [K12340]
BN341_9710: Outer membrane protein [K12340]
BN341_15120: Acyl-[acyl-carrier-protein]--UDP-N-acetylglucosamine O-acyltransferase [K00677; EC 2.3.1.129]
